EMBL GEMs Roseomonas aerilata DSM 19363: Aromatic Compounds Degradation, B Ketoadipate pathway
Organism: Roseomonas aerilata DSM 19363
16 reactions and 13 genes.
The model file names no subsystems; reactions are grouped by the subsystem or pathway that their identifiers have in BiGG, VMH, KEGG or MetaCyc, so a group may be only a fragment of its pathway.

reaction | equation | compartment | EC | gene rule | PMID
4HBHYOX: 4 hydroxybenzoate NADPHoxygen oxidoreductase  3 hydroxylating | 4-Hydroxybenzoate + H+ + Nicotinamide adenine dinucleotide phosphate - reduced + O2 => H2O + Nicotinamide adenine dinucleotide phosphate + 3,4-Dihydroxybenzoate | cytosol | 1.14.13.33 | WP_043830198.1 | -
PCADYOX: Protocatechuate 3 4 dioxygenase | O2 + 3,4-Dihydroxybenzoate => 2 H+ + Cis,cis-Butadiene-1,2,4-tricarboxylate | cytosol | 1.13.11.3 | WP_043833059.1 and WP_052401947.1 | -
MUCCY_kt: MUCCY kt | H+ + Cis,cis-Butadiene-1,2,4-tricarboxylate => 4-Carboxymuconolactone | cytosol | 5.5.1.2 | WP_043829492.1 | -
4CMLCL_kt: 4CMLCL kt | H+ + 4-Carboxymuconolactone => CO2 + 5-Oxo-4,5-dihydrofuran-2-acetate | cytosol | 4.1.1.44 | WP_043829494.1 | -
OXOAEL: 3-oxoadipate enol-lactone hydrolase | H2O + 5-Oxo-4,5-dihydrofuran-2-acetate => H+ + 3-Oxoadipate | cytosol | 3.1.1.24 | WP_043829445.1 | -
3OADPCOAT: 3-oxoadipate CoA-transferase | Succinyl-CoA + 3-Oxoadipate => 3-Oxoadipyl-CoA + Succinate | cytosol | 2.8.3.6 | WP_043832675.1 and WP_043832678.1 | -
BZ12DOX: Benzoate 1,2-dioxygenase | H+ + Nicotinamide adenine dinucleotide - reduced + O2 + Benzoate => Nicotinamide adenine dinucleotide + Cis-1,2-Dihydroxycyclohexa-3,5-diene-1-carboxylate | cytosol | 1.14.12.10 | - | -
BZDIOLDH: 1,2-dihydrodihydroxybenzoate dehydrogenase | Nicotinamide adenine dinucleotide + Cis-1,2-Dihydroxycyclohexa-3,5-diene-1-carboxylate => CO2 + Nicotinamide adenine dinucleotide - reduced + Catechol | cytosol | 1.3.1.25 | - | -
CAFFCOA: Feruloyl coenzyme A synthetase  AMP forming | ATP + Coenzyme A + 3,4-Dihydroxy-trans-cinnamate => AMP + Diphosphate + Caffeoyl-CoA | cytosol | 6.2.1.12 | - | -
CACOAHA: Enoyl CoA hydratasealdolase | H2O + Caffeoyl-CoA => Acetyl-CoA + 3,4-dihydroxybenzaldehyde | cytosol | - | WP_043829451.1 | -
VNDH_3: VNDH 3 | H2O + Nicotinamide adenine dinucleotide + 3,4-dihydroxybenzaldehyde => 2 H+ + Nicotinamide adenine dinucleotide - reduced + 3,4-Dihydroxybenzoate | cytosol | - | WP_084698456.1 | -
DHSKDH: Dehydroshikimate dehydratase | 3-Dehydroshikimate => H2O + 3,4-Dihydroxybenzoate | cytosol | 4.2.1.118 | WP_052402321.1 | -
FERULCOAS: Feruloyl coenzyme A synthetase  AMP forming | ATP + Coenzyme A + Ferulate => AMP + Diphosphate + Feruloyl-CoA | cytosol | 6.2.1.34 | - | -
FCOAHA: Enoyl coa hydratasealdolase | H2O + Feruloyl-CoA => Acetyl-CoA + Vanillin | cytosol | 4.1.2.41 | WP_043829451.1 | -
VNDH: VanillinNAD oxidoreductase | H2O + Nicotinamide adenine dinucleotide + Vanillin => 2 H+ + Nicotinamide adenine dinucleotide - reduced + Vanillate | cytosol | 1.2.1.67 | WP_084698456.1 | -
VNTDM: Vanillateoxygen oxidoreductase  demethylating | H+ + Nicotinamide adenine dinucleotide - reduced + O2 + Vanillate => Formaldehyde + H2O + Nicotinamide adenine dinucleotide + 3,4-Dihydroxybenzoate | cytosol | 1.14.13.82 | WP_043830583.1 and WP_043832118.1 | -

Genes: WP_043832675.1, WP_043832678.1, WP_043829494.1, WP_043830198.1, WP_043829451.1, WP_052402321.1, WP_043829492.1, WP_043829445.1, WP_043833059.1, WP_052401947.1, WP_084698456.1, WP_043830583.1, WP_043832118.1